IMP biosynthesis via salvage pathway in Rhizobium mesoamericanum STM3625

Class: Purine metabolism. Proteins placed by automatic annotation (unreviewed entries).

Sub-pathway: IMP from hypoxanthine
Step 1 of 1: hypoxanthine phosphoribosyltransferase (EC 2.4.2.8). Genes: hpt (BN77_0466, K0PM20)
  GMP + diphosphate = guanine + 5-phospho-alpha-D-ribose 1-diphosphate [RHEA:25424]
  IMP + diphosphate = hypoxanthine + 5-phospho-alpha-D-ribose 1-diphosphate [RHEA:17973]
